Reactions with no subsystem in Kluyveromyces lactis (part 12 of 12)
Subsystem of Kluyveromyces_lactis (Yeast-Species-GEMs, models), a genome-scale metabolic model of Kluyveromyces lactis. It holds 1884 reactions and 397 genes.

1738. Ala-Thr transport via proton symport (r_4401)
   H+ [cytoplasm] + Ala-Thr [cytoplasm] ⇌ H+ [vacuole] + Ala-Thr [vacuole]
   Note: NOTES: added after the Biolog update (PR #149); Ala-Thr_N Source

1739. Cytosol non-specific dipeptidase (r_4416), EC 3.4.13.18
   H2O + Ala-Thr → L-alanine + L-threonine  (vacuole)
   MetaNetX MNXR123349
   Note: NOTES: added after the Biolog update (PR #149); rhea:37299;Ala-Thr_N Source

1740. Gly-Asn transport via proton symport (extracellular to cytosol) (r_4404)
   H+ [extracellular] + Gly-Asn [extracellular] ⇌ H+ [cytoplasm] + Gly-Asn [cytoplasm]
   Genes: DAL5 [Q6CS89_KLULA] or PTR2 [Q6CNF7_KLULA]
   Note: NOTES: added after the Biolog update (PR #149); Gly-Asn_N Source

1741. Gly-Asn transport via proton symport (r_4479)
   H+ [cytoplasm] + Gly-Asn [cytoplasm] ⇌ H+ [vacuole] + Gly-Asn [vacuole]
   Note: NOTES: added after the Biolog update (PR #149); Gly-Asn_N Source

1742. Cytosol non-specific dipeptidase (r_4417), EC 3.4.13.18
   H2O + Gly-Asn → L-asparagine + L-glycine  (vacuole)
   MetaNetX MNXR123350
   Note: NOTES: added after the Biolog update (PR #149); rhea:37307;Gly-Asn_N Source

1743. glycerol 1-phosphate transport (r_4405)
   glycerol 1-phosphate [extracellular] ⇌ glycerol 1-phosphate [cytoplasm]
   Note: NOTES: added after the Biolog update (PR #149); glycerol 1-phosphate_P Source

1744. glycerol-1-phosphate phosphohydrolase (r_4435)
   H2O + glycerol 1-phosphate → glycerol + phosphate  (cytoplasm)
   Genes: KLLA0_C11143g [Q6CTP2_KLULA] or GPP2 [YER062C]
   KEGG R08658; MetaNetX MNXR112173
   Note: NOTES: added after the Biolog update (PR #149); glycerol 1-phosphate_P Source

1745. D-O-Phosphoserine transport in/out via proton symport (r_4406)
   H+ [extracellular] + O-phosphonatooxy-D-serine(2-) [extracellular] ⇌ H+ [cytoplasm] + O-phosphonatooxy-D-serine(2-) [cytoplasm]
   MetaNetX MNXR103244
   Note: NOTES: added after the Biolog update (PR #149); seed:rxn05639;O-phosphonatooxy-D-serine(2-)_P Source

1746. D-O-Phosphoserine phosphohydrolase (r_4407), EC 3.1.3.3
   H2O + O-phosphonatooxy-D-serine(2-) ⇌ phosphate + D-Serine  (cytoplasm)
   KEGG R02853; MetaNetX MNXR103265
   Note: NOTES: added after the Biolog update (PR #149); rhea:24873;O-phosphonatooxy-D-serine(2-)_P Source

1747. L-alanyl-L-glutamate transport in via proton symport (r_4408)
   H+ [extracellular] + Ala-Glu [extracellular] ⇌ H+ [cytoplasm] + Ala-Glu [cytoplasm]
   Genes: DAL5 [Q6CS89_KLULA] or PTR2 [Q6CNF7_KLULA]
   MetaNetX MNXR101006
   Note: NOTES: added after the Biolog update (PR #149); rhea:35131;Ala-Glu_N Source

1748. L-alanyl-L-glutamate transport in via proton symport (r_4399)
   H+ [cytoplasm] + Ala-Glu [cytoplasm] ⇌ H+ [vacuole] + Ala-Glu [vacuole]
   MetaNetX MNXR101006
   Note: NOTES: added after the Biolog update (PR #149); rhea:35131;Ala-Glu_N Source

1749. L-alanyl-gamma-L-glutamate peptidase (r_4409), EC 3.4.13.18
   H2O + Ala-Glu → L-glutamate + L-alanine  (vacuole)
   MetaNetX MNXR101011
   Note: NOTES: added after the Biolog update (PR #149); rhea:29335;Ala-Glu_N Source

1750. L-glutamate transport (r_1195)
   H+ [vacuole] + L-glutamate [vacuole] → H+ [cytoplasm] + L-glutamate [cytoplasm]
   Genes: AVT6 [YER119C]
   MetaNetX MNXR100300

1751. L-Cysteate transport via proton symport (r_4419)
   H+ [extracellular] + L-cysteate [extracellular] ⇌ H+ [cytoplasm] + L-cysteate [cytoplasm]
   MetaNetX MNXR124424
   Note: NOTES: added after the Biolog update (PR #149); seed:rxn12602;L-cysteate_S Source

1752. L-cysteate bisulfite-lyase (deaminating) (r_4411), EC 4.4.1.25
   H2O + L-cysteate → ammonium + pyruvate + sulphite  (cytoplasm)
   KEGG R07634; MetaNetX MNXR111236
   Note: NOTES: added after the Biolog update (PR #149); rhea:13441;L-cysteate_S Source

1753. 2-Hydroxyethanesulfonate transport via proton symport (r_4421)
   H+ [extracellular] + 2-hydroxyethane-1-sulfonate [extracellular] ⇌ H+ [cytoplasm] + 2-hydroxyethane-1-sulfonate [cytoplasm]
   MetaNetX MNXR137058
   Note: NOTES: added after the Biolog update (PR #149); seed:rxn12535;2-hydroxyethane-1-sulfonate_S Source

1754. FMNH2-dependent alkanesulfonate monooxygenase (r_4432), EC 1.14.14.5
   FMNH2 + oxygen + 2-hydroxyethane-1-sulfonate → FMN + glycolaldehyde + H+ + H2O + sulphite  (cytoplasm)
   MetaNetX MNXR99485
   Note: NOTES: added after the Biolog update (PR #149); rhea:29715;2-hydroxyethane-1-sulfonate_S Source

1755. 3-Oxalomalate transport via proton symport (r_4422)
   H+ [extracellular] + 3-oxalomalate(3-) [extracellular] ⇌ H+ [cytoplasm] + 3-oxalomalate(3-) [cytoplasm]
   MetaNetX MNXR137067
   Note: NOTES: added after the Biolog update (PR #149); seed:rxn12545;3-oxalomalate(3-)_C Source

1756. Gly-Gln transport via proton symport (r_4424)
   H+ [extracellular] + Gly-Gln [extracellular] ⇌ H+ [cytoplasm] + Gly-Gln [cytoplasm]
   Genes: DAL5 [Q6CS89_KLULA] or PTR2 [Q6CNF7_KLULA]
   MetaNetX MNXR137074
   Note: NOTES: added after the Biolog update (PR #149); seed:rxn12555;Gly-Gln_N Source

1757. Gly-Gln transport via proton symport (r_4425)
   H+ [cytoplasm] + Gly-Gln [cytoplasm] ⇌ H+ [vacuole] + Gly-Gln [vacuole]
   MetaNetX MNXR137074
   Note: NOTES: added after the Biolog update (PR #149); seed:rxn12555;Gly-Gln_N Source

1758. Cytosol non-specific dipeptidase (r_4418), EC 3.4.13.18
   H2O + Gly-Gln → L-glutamine + L-glycine  (vacuole)
   MetaNetX MNXR123351
   Note: NOTES: added after the Biolog update (PR #149); rhea:37315;Gly-Gln_N Source

1759. N-Acetylmethionine transport via proton symport (r_4427)
   H+ [extracellular] + N(alpha)-acetyl-L-methionine [extracellular] ⇌ H+ [cytoplasm] + N(alpha)-acetyl-L-methionine [cytoplasm]
   MetaNetX MNXR137089
   Note: NOTES: added after the Biolog update (PR #149); seed:rxn12570;N(alpha)-acetyl-L-methionine_S Source

1760. Phosphotyrosine transport via proton symport (r_4428)
   H+ [extracellular] + O(4)-phospho-L-tyrosine [extracellular] ⇌ H+ [cytoplasm] + O(4)-phospho-L-tyrosine [cytoplasm]
   MetaNetX MNXR137095
   Note: NOTES: added after the Biolog update (PR #149); seed:rxn12580;O(4)-phospho-L-tyrosine_P Source

1761. acid phosphatase / phosphotransferase (r_4368)
   H2O + O(4)-phospho-L-tyrosine → L-tyrosine + phosphate  (cytoplasm)
   MetaNetX MNXR104998
   Note: NOTES: added after the Biolog update (PR #149); rhea:30863;O(4)-phospho-L-tyrosine_P Source

1762. Ala-His transport via proton symport (r_4429)
   H+ [extracellular] + Ala-His [extracellular] ⇌ H+ [cytoplasm] + Ala-His [cytoplasm]
   Genes: DAL5 [Q6CS89_KLULA] or PTR2 [Q6CNF7_KLULA]
   MetaNetX MNXR137107
   Note: NOTES: added after the Biolog update (PR #149); seed:rxn12594;Ala-His_N Source

1763. Ala-His transport via proton symport (r_4430)
   H+ [cytoplasm] + Ala-His [cytoplasm] ⇌ H+ [vacuole] + Ala-His [vacuole]
   MetaNetX MNXR137107
   Note: NOTES: added after the Biolog update (PR #149); seed:rxn12594;Ala-His_N Source

1764. Cytosol non-specific dipeptidase (r_4415), EC 3.4.13.18
   H2O + Ala-His → L-histidine + L-alanine  (vacuole)
   MetaNetX MNXR123347
   Note: NOTES: added after the Biolog update (PR #149); rhea:37283;Ala-His_N Source

1765. thymidine 3-monophosphate transport (r_4433)
   thymidine 3'-monophosphate [extracellular] ⇌ thymidine 3'-monophosphate [cytoplasm]
   Note: NOTES: added after the Biolog update (PR #149); thymidine 3'-monophosphate_P Source

1766. deoxynucleotide 3'-phosphatase (r_4413), EC 3.1.3.34
   H2O + thymidine 3'-monophosphate → phosphate + thymidine  (cytoplasm)
   MetaNetX MNXR118741
   Note: NOTES: added after the Biolog update (PR #149); rhea:37247;thymidine 3'-monophosphate_P Source

1767. thymidine 5-monophosphate transport (r_4434)
   thymidine 5'-monophosphate [extracellular] ⇌ thymidine 5'-monophosphate [cytoplasm]
   Note: NOTES: added after the Biolog update (PR #149); thymidine 5'-monophosphate_P Source

1768. nucleotide-specific phosphatase (thymidine 5'-monophosphate) (r_4436)
   H2O + thymidine 5'-monophosphate → phosphate + thymidine  (cytoplasm)
   Note: NOTES: added after the Biolog update (PR #149); thymidine 5'-monophosphate_P Source

1769. Gly-Glu transport via proton symport (extracellular to cytosol) (r_4437)
   H+ [extracellular] + Gly-Glu [extracellular] ⇌ H+ [cytoplasm] + Gly-Glu [cytoplasm]
   Genes: DAL5 [Q6CS89_KLULA] or PTR2 [Q6CNF7_KLULA]
   Note: NOTES: added after the Biolog update (PR #149); Gly-Glu_N Source

1770. Gly-Glu transport via proton symport (cytosol to vacuole) (r_4438)
   H+ [cytoplasm] + Gly-Glu [cytoplasm] ⇌ H+ [vacuole] + Gly-Glu [vacuole]
   Note: NOTES: added after the Biolog update (PR #149); Gly-Glu_N Source

1771. cytosol nonspecific dipeptidase (r_4439), EC 3.4.13.18
   H2O + Gly-Glu → L-glutamate + L-glycine  (vacuole)
   MetaNetX MNXR123352
   Note: NOTES: added after the Biolog update (PR #149); rhea:36463;Gly-Glu_N Source

1772. 23cGMP transport via diffusion (extracellular to periplasm) (r_4443)
   2',3'-cyclic GMP [extracellular] ⇌ 2',3'-cyclic GMP [cytoplasm]
   MetaNetX MNXR94721
   Note: NOTES: added after the Biolog update (PR #149); seed:rxn07927;2',3'-cyclic GMP_P Source

1773. cyclic phosphodiesterase (r_4412), EC 3.1.4.37
   H2O + 2',3'-cyclic GMP → H+ + guanosine 2'-monophosphate  (cytoplasm)
   MetaNetX MNXR117325
   Note: NOTES: added after the Biolog update (PR #149); rhea:37211;guanosine 2'-monophosphate_P Source

1774. D-Glycerate 2-phosphate transport in/out via proton symport (r_4444)
   H+ [extracellular] + 2-phospho-D-glyceric acid [extracellular] ⇌ 2-phospho-D-glyceric acid [cytoplasm] + H+ [cytoplasm]
   MetaNetX MNXR94824
   Note: NOTES: added after the Biolog update (PR #149); seed:rxn05474;2-phospho-D-glyceric acid_P Source

1775. 3-Phospho-D-glycerate transport in/out via proton symport (r_4445)
   H+ [extracellular] + 3-phosphonato-D-glycerate(3-) [extracellular] ⇌ 3-phosphonato-D-glycerate(3-) [cytoplasm] + H+ [cytoplasm]
   MetaNetX MNXR94973
   Note: NOTES: added after the Biolog update (PR #149); seed:rxn05479;3-phosphonato-D-glycerate(3-)_P Source

1776. D-glucose 1-phosphate transport via diffusion (r_4446)
   D-glucose 1-phosphate [extracellular] ⇌ D-glucose 1-phosphate [cytoplasm]
   MetaNetX MNXR99849
   Note: NOTES: added after the Biolog update (PR #149); seed:rxn08545;D-glucose 1-phosphate_P Source

1777. carbamoyl phosphate nuclear transport via diffusion (r_4447)
   carbamoyl phosphate [extracellular] ⇌ carbamoyl phosphate [cytoplasm]
   MetaNetX MNXR96488
   Note: NOTES: added after the Biolog update (PR #149); seed:rxn09823;carbamoyl phosphate_P Source

1778. Met-Ala transport via proton symport (extracellular to cytosol) (r_4448)
   H+ [extracellular] + Met-Ala [extracellular] ⇌ H+ [cytoplasm] + Met-Ala [cytoplasm]
   Genes: DAL5 [Q6CS89_KLULA] or PTR2 [Q6CNF7_KLULA]
   Note: NOTES: added after the Biolog update (PR #149); Met-Ala_N Source

1779. Met-Ala transport via proton symport (cytosol to vacuole) (r_4449)
   H+ [cytoplasm] + Met-Ala [cytoplasm] ⇌ H+ [vacuole] + Met-Ala [vacuole]
   Note: NOTES: added after the Biolog update (PR #149); Met-Ala_N Source

1780. O-Phospho-L-serine transport in via proton symport (r_4450)
   H+ [extracellular] + 3-phospho-serine [extracellular] ⇌ 3-phospho-serine [cytoplasm] + H+ [cytoplasm]
   MetaNetX MNXR103245
   Note: NOTES: added after the Biolog update (PR #149); seed:rxn05640;3-phospho-serine_P Source

1781. Mannose 6-phosphate transport via diffusion (extracellular to periplasm) (r_4456)
   D-mannose 6-phosphate [extracellular] ⇌ D-mannose 6-phosphate [cytoplasm]
   MetaNetX MNXR101385
   Note: NOTES: added after the Biolog update (PR #149); seed:rxn08880;D-mannose 6-phosphate_P Source

1782. D-mannose 6-phosphate transport (r_4620)
   D-mannose 6-phosphate [cytoplasm] ⇌ D-mannose 6-phosphate [vacuole]
   Note: NOTES: added after Gapfilling (PR #185); MNXR101385

1783. O-Phosphoryl-Ethanolamine transport in via proton symport (r_4457)
   H+ [extracellular] + O-phosphoethanolamine [extracellular] ⇌ H+ [cytoplasm] + O-phosphoethanolamine [cytoplasm]
   Genes: DNF2 [Q6CSV1_KLULA]
   MetaNetX MNXR135002
   Note: NOTES: added after the Biolog update (PR #149); seed:rxn05716;O-phosphoethanolamine_P Source

1784. O-phosphoethanolamine transport (r_4606)
   H+ [cytoplasm] + O-phosphoethanolamine [cytoplasm] ⇌ H+ [endoplasmic reticulum] + O-phosphoethanolamine [endoplasmic reticulum]
   Note: NOTES: added after Gapfilling (PR #185); MNXR135002

1785. MAN1P transport in/out via proton symport (r_4459)
   H+ [extracellular] + D-mannose 1-phosphate [extracellular] ⇌ D-mannose 1-phosphate [cytoplasm] + H+ [cytoplasm]
   MetaNetX MNXR101377
   Note: NOTES: added after the Biolog update (PR #149); seed:rxn05609;D-mannose 1-phosphate_P Source

1786. Pyrophosphate transport in via proton symport (r_4460)
   2 H+ [extracellular] + diphosphate [extracellular] ⇌ diphosphate [cytoplasm] + 2 H+ [cytoplasm]
   MetaNetX MNXR136667
   Note: NOTES: added after the Biolog update (PR #149); seed:rxn11395;diphosphate_P Source

1787. Choline phosphate intracellular transport (r_4461)
   choline phosphate [extracellular] ⇌ choline phosphate [cytoplasm]
   MetaNetX MNXR96703
   Note: NOTES: added after the Biolog update (PR #149); bigg:CHOLPtg;choline phosphate_P Source

1788. AMP transport in/out via proton symport (r_4463)
   H+ [extracellular] + AMP [extracellular] ⇌ AMP [cytoplasm] + H+ [cytoplasm]
   MetaNetX MNXR95831
   Note: NOTES: added after the Biolog update (PR #149); seed:rxn05497;AMP_P Source

1789. 23cAMP transport via diffusion (extracellular to periplasm) (r_4464)
   2',3'-cyclic AMP [extracellular] ⇌ 2',3'-cyclic AMP [cytoplasm]
   MetaNetX MNXR94718
   Note: NOTES: added after the Biolog update (PR #149); seed:rxn07925;2',3'-cyclic AMP_P Source

1790. ADP-ribose 2,3-cyclic phosphodiesterase (r_0155), EC 3.1.4.37
   2',3'-cyclic AMP + H+ + H2O → adenosine 2'-phosphate  (cytoplasm)
   Genes: CPD1 [CPD1_KLULA]
   MetaNetX MNXR117324

1791. Adenosine- 2'-Monophosphate transport in via proton symport (r_4465)
   H+ [extracellular] + adenosine 2'-phosphate [extracellular] ⇌ adenosine 2'-phosphate [cytoplasm] + H+ [cytoplasm]
   MetaNetX MNXR135007
   Note: NOTES: added after the Biolog update (PR #149); seed:rxn05721;CMP_P Source

1792. alkaline phosphatase (r_4495), EC 3.1.3.-
   adenosine 2'-phosphate + H2O → adenosine + phosphate  (cytoplasm)
   MetaNetX MNXR118733
   Note: NOTES: added after the Biolog update (PR #149); rhea:37343;adenosine 2'-phosphate_P Source

1793. CMP transport in/out via proton symport (r_4466)
   H+ [extracellular] + CMP [extracellular] ⇌ CMP [cytoplasm] + H+ [cytoplasm]
   MetaNetX MNXR96805
   Note: NOTES: added after the Biolog update (PR #149); seed:rxn05525;CMP_P Source

1794. D-glucosamine transport via diffusion (extracellular to periplasm) (r_4467)
   D-Glucosamine [extracellular] ⇌ D-Glucosamine [cytoplasm]
   MetaNetX MNXR100035
   Note: NOTES: added after the Biolog update (PR #149); seed:rxn08593;D-Glucosamine_C Source

1795. 2-deoxy-D-ribose transport (r_4468)
   2-deoxy-D-ribose [extracellular] ⇌ 2-deoxy-D-ribose [cytoplasm]
   Genes: HXT7 [YDR342C] or HXT4 [YHR092C]
   Note: NOTES: added after the Biolog update (PR #149); 2-deoxy-D-ribose_C Source

1796. L-Citrulline transport in via proton symport (r_4469)
   H+ [extracellular] + L-citrulline [extracellular] ⇌ H+ [cytoplasm] + L-citrulline [cytoplasm]
   Genes: GAP1 [YKR039W]
   MetaNetX MNXR96737
   Note: NOTES: added after the Biolog update (PR #149); seed:rxn05674;L-citrulline_N Source

1797. Dihydroxyacetone transport via facilitated diffusion (r_4470)
   glycerone [extracellular] ⇌ glycerone [cytoplasm]
   MetaNetX MNXR97367
   Note: NOTES: added after the Biolog update (PR #149); seed:rxn05532;glycerone_C Source

1798. Ala-Leu transport via proton symport (extracellular to cytosol) (r_4471)
   H+ [extracellular] + Ala-Leu [extracellular] ⇌ H+ [cytoplasm] + Ala-Leu [cytoplasm]
   Genes: DAL5 [Q6CS89_KLULA] or PTR2 [Q6CNF7_KLULA]
   Note: NOTES: added after the Biolog update (PR #149); Ala-Leu_N Source

1799. Ala-Leu transport via proton symport (cytosol to vacuole) (r_4472)
   H+ [cytoplasm] + Ala-Leu [cytoplasm] ⇌ H+ [vacuole] + Ala-Leu [vacuole]
   Note: NOTES: added after the Biolog update (PR #149); Ala-Leu_N Source

1800. L-alanylglycine transport via proton antiport (r_4473)
   H+ [extracellular] + Ala-Gly [extracellular] ⇌ H+ [cytoplasm] + Ala-Gly [cytoplasm]
   Genes: DAL5 [Q6CS89_KLULA] or PTR2 [Q6CNF7_KLULA]
   MetaNetX MNXR137133
   Note: NOTES: added after the Biolog update (PR #149); seed:rxn12625;Ala-Gly_N Source

1801. L-alanylglycine transport via proton antiport (r_4474)
   H+ [cytoplasm] + Ala-Gly [cytoplasm] ⇌ H+ [vacuole] + Ala-Gly [vacuole]
   MetaNetX MNXR137133
   Note: NOTES: added after the Biolog update (PR #149); seed:rxn12625;Ala-Gly_N Source

1802. N-acetyl-L-glutamate transport (r_4475)
   N-acetyl-L-glutamate [extracellular] ⇌ N-acetyl-L-glutamate [cytoplasm]
   Note: NOTES: added after the Biolog update (PR #149); N-acetyl-L-glutamate_N Source

1803. N-acetyl-L-glutamate transport (r_4476)
   N-acetyl-L-glutamate [cytoplasm] ⇌ N-acetyl-L-glutamate [mitochondrion]
   Note: NOTES: added after the Biolog update (PR #149); N-acetyl-L-glutamate_N Source

1804. Lipoamide transport via proton symport (r_4477)
   H+ [extracellular] + lipoamide [extracellular] ⇌ H+ [cytoplasm] + lipoamide [cytoplasm]
   MetaNetX MNXR137094
   Note: NOTES: added after the Biolog update (PR #149); seed:rxn12577;lipoamide_S Source

1805. Hydrogen sulfide oxidation (r_4481)
   hydrogen sulfide + 2 oxygen → H+ + sulphate  (cytoplasm)
   Note: NOTES: added after the Biolog update (PR #149); general sulfur metabolism_S Source

1806. 4-Hydroxyphenylpyruvate:oxygen oxidoreductase (hydroxylating,decarboxylating) (r_4485), EC 1.13.11.27
   3-(4-hydroxyphenyl)pyruvate + oxygen → carbon dioxide + homogentisate  (cytoplasm)
   KEGG R02521; MetaNetX MNXR94843
   Note: NOTES: added after the Biolog update (PR #149); rhea:16189;L-tyrosine_N Source

1807. Homogentisate:oxygen 1,2-oxidoreductase (decyclizing) (r_4486), EC 1.13.11.5
   oxygen + homogentisate → H+ + 4-maleylacetoacetate  (cytoplasm)
   KEGG R02519; MetaNetX MNXR100628
   Note: NOTES: added after the Biolog update (PR #149); rhea:15449;L-tyrosine_N Source

1808. 4-Maleylacetoacetate cis-trans-isomerase (r_4487), EC 5.2.1.2
   4-maleylacetoacetate → 4-fumarylacetoacetate  (cytoplasm)
   KEGG R03181; MetaNetX MNXR101325
   Note: NOTES: added after the Biolog update (PR #149); rhea:14817;L-tyrosine_N Source

1809. 4-fumarylacetoacetate fumarylhydrolase (r_4488), EC 3.7.1.2
   H2O + 4-fumarylacetoacetate → fumarate + H+ + acetoacetate  (cytoplasm)
   KEGG R01364; MetaNetX MNXR99706
   Note: NOTES: added after the Biolog update (PR #149); rhea:10244;L-tyrosine_N Source

1810. Acetoacetate:CoA ligase (AMP-forming) (r_4396), EC 6.2.1.16
   ATP + coenzyme A + acetoacetate → acetoacetyl-CoA + AMP + diphosphate  (cytoplasm)
   KEGG R01357; MetaNetX MNXR95136
   Note: NOTES: added after the Biolog update (PR #149); rhea:16117;acetoacetate_C Source

1811. Acetoacetate transport via diffusion (r_4493)
   acetoacetate [extracellular] ⇌ acetoacetate [cytoplasm]
   Genes: AQR1 [Q6CLF9_KLULA]
   MetaNetX MNXR95208
   Note: NOTES: added after the Biolog update (PR #149); rhea:29751;acetoacetate_C Source

1812. (R)-3-Hydroxybutanoate:D+ oxidoreductase (r_4828), EC 1.1.1.30
   NAD + (R)-3-hydroxybutanoate ⇌ H+ + NADH + acetoacetate  (cytoplasm)
   Genes: KLLA0_D19933g [B5FV82_KLULA] or KLLA0_E09857g [Q6CNU5_KLULA]
   KEGG R01361; MetaNetX MNXR96232

1813. R06790 (r_4568)
   H+ + phenylacetic acid → 4-hydroxyphenyl acetate  (cytoplasm)
   KEGG R06790; MetaNetX MNXR110535
   Note: NOTES: metabolites observed in metabolomics data (PR #156)

1814. Dihydroxy-acid dehydratase, mitochondrial (r_4577)
   3-methyl-2-oxobutanoate → 3-hydroxy-3-methyl-2-oxobutanoate  (cytoplasm)
   MetaNetX MNXR137278
   Note: NOTES: metabolites observed in metabolomics data (PR #156)

1815. Ketol-acid reductoisomerase, mitochondrial (r_4578)
   NADPH + 2-acetyllactic acid → H+ + NADP(+) + 3-hydroxy-3-methyl-2-oxobutanoate  (cytoplasm)
   MetaNetX MNXR137279
   Note: NOTES: metabolites observed in metabolomics data (PR #156)

1816. a-galactosidase (stachyose) (r_4585), EC 3.2.1.22
   H2O + stachyose → D-galactose + raffinose  (cytoplasm)
   MetaNetX MNXR100010
   Note: NOTES: metabolites observed in metabolomics data (PR #156)

1817. stachyose synthase (r_4586), EC 2.4.1.-
   sucrose + stachyose → 2 raffinose  (cytoplasm)
   MetaNetX MNXR122225
   Note: NOTES: metabolites observed in metabolomics data (PR #156)

1818. Ca(2+) transport (r_4587)
   H+ [extracellular] + Ca(2+) [extracellular] ⇌ H+ [cytoplasm] + Ca(2+) [cytoplasm]
   Genes: SMF1 [Q6CY24_KLULA]
   MetaNetX MNXR96437
   Note: NOTES:added for BiomassUpdate (PR #174)

1819. Calcium-transporting ATPase 2 (EC 3.6.3.8) (Vacuolar Ca(2+)-ATPase) (r_4237)
   H2O [vacuole] + Ca(2+) [cytoplasm] + ATP [vacuole] → H+ [vacuole] + phosphate [vacuole] + Ca(2+) [vacuole] + ADP [vacuole]
   Genes: PMC1 [Q6CXE8_KLULA]
   Note: NOTES: added after new annotation (PR #142)

1820. Calcium-transporting ATPase 2 (EC 3.6.3.8) (Golgi Ca(2+)-ATPase) (r_4238)
   H2O [Golgi] + Ca(2+) [cytoplasm] + ATP [Golgi] → H+ [Golgi] + phosphate [Golgi] + Ca(2+) [Golgi] + ADP [Golgi]
   Genes: PMR1 [Q6CY51_KLULA]
   Note: NOTES: added after new annotation (PR #142)

1821. Cu2(+) transport (r_4589)
   H+ [extracellular] + Cu2(+) [extracellular] ⇌ H+ [cytoplasm] + Cu2(+) [cytoplasm]
   Genes: SMF1 [Q6CY24_KLULA]
   MetaNetX MNXR126350
   Note: NOTES:added for BiomassUpdate (PR #174)

1822. Mn(2+) transport (r_4590)
   H+ [extracellular] + Mn(2+) [extracellular] ⇌ H+ [cytoplasm] + Mn(2+) [cytoplasm]
   Genes: HIP1 [YGR191W]
   MetaNetX MNXR101669
   Note: NOTES:added for BiomassUpdate (PR #174)

1823. Manganese-transporting ATPase 1 (EC 3.6.3.-) (r_4181)
   ATP [cytoplasm] + H2O [cytoplasm] + Mn(2+) [cytoplasm] ⇌ ADP [cytoplasm] + H+ [cytoplasm] + phosphate [cytoplasm] + Mn(2+) [endoplasmic reticulum]
   Genes: SPF1 [Q6CM81_KLULA]
   Note: NOTES: added after new annotation (PR #142)

1824. Zn(2+) transport (r_4591)
   H+ [extracellular] + Zn(2+) [extracellular] ⇌ H+ [cytoplasm] + Zn(2+) [cytoplasm]
   Genes: ZRT1 [YGL255W] or ZRT2 [Q6CQK4_KLULA]
   MetaNetX MNXR105278
   Note: NOTES:added for BiomassUpdate (PR #174)

1825. Zinc transporter YKE4 (r_4194)
   Zn(2+) [cytoplasm] ⇌ Zn(2+) [endoplasmic reticulum]
   Genes: YKE4 [Q6CJK7_KLULA]
   Note: NOTES: added after new annotation (PR #142)

1826. Mg(2+) transport (r_4592)
   H+ [extracellular] + Mg(2+) [extracellular] ⇌ H+ [cytoplasm] + Mg(2+) [cytoplasm]
   Genes: HIP1 [YGR191W] or ALR1 [Q6CP63_KLULA]
   MetaNetX MNXR101553
   Note: NOTES:added for BiomassUpdate (PR #174)

1827. Magnesium transporter MRS2, mitochondrial (RNA-splicing protein MRS2) (r_4327)
   Mg(2+) [cytoplasm] ⇌ Mg(2+) [mitochondrion]
   Genes: MRS2 [MRS2_KLULA] or MFM1 [LPE10_KLULA]
   Note: NOTES: added after new annotation (PR #142)

1828. 3-(4-hydroxyphenyl)pyruvate transport (r_4601)
   3-(4-hydroxyphenyl)pyruvate [cytoplasm] + H+ [cytoplasm] ⇌ 3-(4-hydroxyphenyl)pyruvate [peroxisome] + H+ [peroxisome]
   Note: NOTES: added after Gapfilling (PR #185); MNXR94845

1829. farnesyl diphosphate transport (r_4604)
   farnesyl diphosphate [cytoplasm] ⇌ farnesyl diphosphate [lipid particle]
   Note: NOTES: added after Gapfilling (PR #185); MNXR99646

1830. phosphate transport (r_4607)
   phosphate [cytoplasm] ⇌ phosphate [Golgi]
   Note: NOTES: added after Gapfilling (PR #185); MNXR102871

1831. UDP transport (r_4609)
   UDP [cytoplasm] ⇌ UDP [Golgi]
   Note: NOTES: added after Gapfilling (PR #185); MNXR105076

1832. UDP transport (r_4610)
   UDP [cytoplasm] ⇌ UDP [nucleus]
   Note: NOTES: added after Gapfilling (PR #185); MNXR105076

1833. (R)-acetoin transport (r_4614)
   (R)-acetoin [cytoplasm] + H+ [cytoplasm] ⇌ H+ [nucleus] + (R)-acetoin [nucleus]
   Note: NOTES: added after Gapfilling (PR #185); MNXR95426

1834. Probable diacetyl reductase [(R)-acetoin forming] 2 (EC 1.1.1.303) (r_4154)
   NAD [nucleus] + (R)-acetoin [nucleus] ⇌ H+ [cytoplasm] + diacetyl [nucleus] + NADH [nucleus]
   Genes: KLLA0_F00506g [Q6CLT7_KLULA]
   KEGG R02855; MetaNetX MNXR95419
   Note: NOTES: added after new annotation (PR #142)

1835. ATP transport (r_4619), EC 2.7.4.6
   ATP [cytoplasm] + ADP [vacuole] ⇌ ADP [cytoplasm] + ATP [vacuole]
   Note: NOTES: added after Gapfilling (PR #185); MNXR96123

1836. hydrogen sulfide transport (r_4622)
   hydrogen sulfide [cytoplasm] ⇌ hydrogen sulfide [mitochondrion]
   Note: NOTES: added after Gapfilling (PR #185); MNXR100494

1837. ATP transport (r_4624), EC 2.7.4.6
   ATP [cytoplasm] + ADP [endoplasmic reticulum membrane] ⇌ ADP [cytoplasm] + ATP [endoplasmic reticulum membrane]
   Note: NOTES: added after Gapfilling (PR #185); MNXR96123

1838. UDP-D-glucose transport (r_4627)
   UDP-D-glucose [cytoplasm] ⇌ UDP-D-glucose [endoplasmic reticulum]
   Note: NOTES: added after Gapfilling (PR #185); MNXR105071

1839. (S)-3-Hydroxyisobutyryl-CoA hydro-lyase (r_4649), EC 4.2.1.17
   (3S)-hydroxybutanoyl-CoA ⇌ H2O + (2E)-2-methylpropenoyl-CoA  (cytoplasm)
   Genes: EHD3 [Q6CJH2_KLULA]
   KEGG R04224; MetaNetX MNXR97885

1840. urate:oxygen oxidoreductase (r_4657), EC 1.7.3.3
   H2O + oxygen + urate → hydrogen peroxide + 5-hydroxyisourate  (cytoplasm)
   Genes: KLLA0_E10935g [Q6CNP7_KLULA]
   KEGG R02106; MetaNetX MNXR105144

1841. 5-hydroxyisourate amidohydrolase (r_4817), EC 3.5.2.17
   H2O + 5-hydroxyisourate → H+ + 5-hydroxy-2-oxo-4-ureido-2,5-dihydro-1H-imidazole-5-carboxylate  (cytoplasm)
   Genes: KLLA0_C11803g [Q6CTL2_KLULA]
   KEGG R06601; MetaNetX MNXR100652

1842. Agmatine amidinohydrolase (r_4664), EC 3.5.3.11
   H2O + agmatine → putrescine + urea  (cytoplasm)
   Genes: KLLA0_F04235g [Q6CLB8_KLULA] or GBU1_KLULA
   KEGG R01157; MetaNetX MNXR95554

1843. putrescine excretion (r_1250)
   putrescine [cytoplasm] → putrescine [extracellular]
   Genes: TPO5 [Q6CXP2_KLULA]
   MetaNetX MNXR103339 Closed in the default model.

1844. putrescine transport (r_1251)
   H+ [cytoplasm] + putrescine [extracellular] ⇌ H+ [extracellular] + putrescine [cytoplasm]
   Genes: TPO1 [Q6CJJ7_KLULA]
   MetaNetX MNXR103341

1845. putrescine transport (r_1252)
   H+ [vacuole] + putrescine [cytoplasm] ⇌ H+ [cytoplasm] + putrescine [vacuole]
   Genes: TPO1 [Q6CJJ7_KLULA]
   MetaNetX MNXR103341

1846. Tyramine:oxygen oxidoreductase(deaminating)(flavin-containing) (r_4673), EC 1.4.3.21, 1.4.3.4, 1.4.9.2, 1.4.99.4
   H2O + oxygen + tyramine → ammonium + hydrogen peroxide + (4-hydroxyphenyl)acetaldehyde  (cytoplasm)
   Genes: KLLA0_E18371g [Q6CMR0_KLULA] or Kluyveromyces_lactis@Seq_1820
   KEGG R02382; MetaNetX MNXR104996

1847. Phenethylamine:oxygen oxidoreductase (deaminating) (r_4674), EC 1.4.3.21, 1.4.3.4, 1.4.3.6
   H2O + oxygen + phenylethylamine → ammonium + hydrogen peroxide + phenylacetaldehyde  (cytoplasm)
   Genes: KLLA0_E18371g [Q6CMR0_KLULA] or Kluyveromyces_lactis@Seq_1820
   KEGG R02613; MetaNetX MNXR102461

1848. phenylacetaldehyde transport (r_2002)
   phenylacetaldehyde [cytoplasm] ⇌ phenylacetaldehyde [extracellular]
   MetaNetX MNXR102312

1849. phenylacetaldehyde transport (r_2003)
   phenylacetaldehyde [cytoplasm] ⇌ phenylacetaldehyde [mitochondrion]
   MetaNetX MNXR102312

1850. 4-(2-Aminoethyl)-1,2-benzenediol:oxygen oxidoreductase(deaminating)(flavin-containing) (r_4676), EC 1.4.3.21, 1.4.3.4, 1.4.9.2, 1.4.99.4
   H2O + oxygen + dopamine → ammonium + hydrogen peroxide + 3,4-dihydroxyphenylacetaldehyde  (cytoplasm)
   Genes: KLLA0_E18371g [Q6CMR0_KLULA] or Kluyveromyces_lactis@Seq_1820
   KEGG R04300; MetaNetX MNXR94989

1851. Estrone 3-sulfate sulfohydrolase (r_4681), EC 3.1.6.1, 3.1.6.2
   H2O + estrone 3-sulfate → H+ + sulphate + estrone  (cytoplasm)
   Genes: KLLA0_F03146g [Q6CLG7_KLULA]
   KEGG R03980; MetaNetX MNXR108566

1852. propan-2-ol:D+ oxidoreductase (r_4693), EC 1.1.1.-
   NAD + propan-2-ol ⇌ H+ + NADH + acetone  (cytoplasm)
   Genes: KLLA0_D19929g [B5FV81_KLULA]
   KEGG R10703; MetaNetX MNXR114023

1853. acetone,DPH:oxygen oxidoreductase (methyl acetate-forming) (r_5017), EC 1.14.13.226
   H+ + NADPH + oxygen + acetone → H2O + NADP(+) + methyl acetate  (cytoplasm)
   KEGG R10704; MetaNetX MNXR114024

1854. sarcosine:oxygen oxidoreductase (demethylating) (r_4731), EC 1.5.3.1
   H2O + oxygen + sarcosine → formaldehyde + hydrogen peroxide + L-glycine  (cytoplasm)
   Genes: KLLA0_F02860g [Q6CLI0_KLULA]
   KEGG R00610; MetaNetX MNXR104272

1855. benzoate,[reduced DPH---hemoprotein reductase]:oxygen oxidoreductase (4-hydroxylating) (r_4841), EC 1.14.13.12
   H+ + NADPH + oxygen + Benzoate → 4-hydroxybenzoate + H2O + NADP(+)  (cytoplasm)
   Genes: KLLA0_D11638g [Q6CR59_KLULA]
   KEGG R01295; MetaNetX MNXR106905

1856. D-Aspartate:oxygen oxidoreductase (deaminating) (r_4845), EC 1.4.3.1, 1.4.3.15
   H2O + oxygen + D-aspartate → ammonium + hydrogen peroxide + oxaloacetate  (cytoplasm)
   Genes: KLLA0_A02475g [Q6CY80_KLULA]
   KEGG R00359; MetaNetX MNXR97153

1857. 4-Carboxymethylenebut-2-en-4-olide lactonohydrolase (r_4920), EC 3.1.1.45
   H2O + 4-carboxylatomethylenebut-2-en-4-olide → H+ + maleylacetate  (cytoplasm)
   KEGG R03893; MetaNetX MNXR108508

1858. 4-carboxymethylenebut-2-en-4-olide lactonohydrolase (r_4921), EC 3.1.1.45
   H2O + trans-4-carboxymethylenebut-2-en-4-olide → H+ + maleylacetate  (cytoplasm)
   KEGG R06838; MetaNetX MNXR110582

1859. 4-Guanidinobutanoate amidinohydrolase (r_4939), EC 3.5.3.7
   4-guanidinobutanoic acid + H2O → gamma-aminobutyrate + urea  (cytoplasm)
   Genes: KLLA0_F04235g [Q6CLB8_KLULA] or GBU1_KLULA
   KEGG R01990; MetaNetX MNXR100467

1860. MNXR100447 (r_4950)
   ATP [cytoplasm] + glutathione [extracellular] + H2O [cytoplasm] → ADP [cytoplasm] + glutathione [cytoplasm] + H+ [cytoplasm] + phosphate [cytoplasm]
   Genes: STE6 [Q6CV74_KLULA]
   MetaNetX MNXR100447

1861. R06758 (r_4954)
   oxygen + 3-dimethylallyl-4-hydroxyphenylpyruvate → carbon dioxide + 3-Dimethylallyl-4-hydroxymandelic acid  (cytoplasm)
   Genes: KLLA0_B12980g [Q6CVD0_KLULA]
   KEGG R06758; MetaNetX MNXR110510

1862. MNXR97026 (r_4995), EC 3.6.3.21
   ATP [cytoplasm] + H2O [cytoplasm] + L-cysteine [extracellular] → ADP [cytoplasm] + H+ [cytoplasm] + L-cysteine [cytoplasm] + phosphate [cytoplasm]
   Genes: STE6 [Q6CV74_KLULA]
   MetaNetX MNXR97026

1863. cellobiose glucohydrolase (r_5045), EC 3.2.1.21, 3.2.1.25, 3.2.1.74
   H2O + beta-cellobiose ⇌ 2 beta-D-Glucose  (cytoplasm)
   Genes: KLLA0_D00330g [Q6CSK3_KLULA]
   KEGG R00026; MetaNetX MNXR106343

1864. methylamine:oxygen oxidoreductase (deaminating) (copper-containing) (r_5091), EC 1.4.3.21, 1.4.3.6
   H2O + oxygen + methylamine → ammonium + formaldehyde + hydrogen peroxide  (cytoplasm)
   Genes: KLLA0_E18371g [Q6CMR0_KLULA] or Kluyveromyces_lactis@Seq_1820
   KEGG R06154; MetaNetX MNXR110040

1865. MNXR103101 (r_5114), EC 1.3.8.7
   FADH2 + acryloyl-CoA → FAD + H+ + propionyl-CoA  (cytoplasm)
   Genes: KLLA0_E15181g [Q6CN55_KLULA]
   KEGG R00924; MetaNetX MNXR103101

1866. 3-methylbutanoyl-CoA:electron-transfer flavoprotein 2,3-oxidoreductase (r_5115), EC 1.3.8.4, 1.3.8.7, 1.3.99.10
   FADH2 + 3-methylbut-2-enoyl-CoA ⇌ FAD + H+ + 3-methylbutanoyl-CoA  (cytoplasm)
   Genes: KLLA0_E15181g [Q6CN55_KLULA]
   KEGG R04095; MetaNetX MNXR95318

1867. 2-Carboxy-2,5-dihydro-5-oxofuran-2-acetate lyase (decyclizing) (r_5142), EC 5.5.1.2
   2-(carboxymethyl)-5-oxo-2,5-dihydro-2-furoate → H+ + 3-carboxy-cis,cis-muconate  (cytoplasm)
   KEGG R03307; MetaNetX MNXR101765

1868. prephenate dehydratase (r_0938), EC 4.2.1.51
   H+ + prephenate → carbon dioxide + H2O + keto-phenylpyruvate  (cytoplasm)
   Genes: Q6CP67_KLULA
   KEGG R01373; MetaNetX MNXR103123
   Note: NOTES: added after Gapfilling;

1869. "dihydroorotate dehydrogenase, type 2" (r_5175), EC 1.3.5.2
   (S)-dihydroorotate [cytoplasm] + ubiquinone-6 [mitochondrion] → orotate [cytoplasm] + ubiquinol-6 [mitochondrion]
   Genes: PYRD2_KLULA
   KEGG R01868; MetaNetX MNXR107211
   Note: kegg_draft;biocyc_draft;

1870. phosphoribosylanthranilate isomerase (r_0913), EC 5.3.1.24
   N-(5-phospho-beta-D-ribosyl)anthranilate → 1-(2-carboxyphenylamino)-1-deoxy-D-ribulose 5-phosphate  (cytoplasm)
   KEGG R03509; MetaNetX MNXR103156
   Note: NOTES: added after Gapfilling;

1871. C-3 sterol keto reductase (4-methylzymosterol) (r_0236), EC 1.1.1.270
   3-dehydro-4-methylzymosterol + H+ + NADPH → 4alpha-methylzymosterol + NADP(+)  (cytoplasm)
   KEGG R07495; MetaNetX MNXR111123
   Note: NOTES: added after Gapfilling;

1872. C-3 sterol keto reductase (zymosterol) (r_0237), EC 1.1.1.270
   H+ + NADPH + zymosterol intermediate 2 → NADP(+) + zymosterol  (cytoplasm)
   MetaNetX MNXR123719
   Note: NOTES: added after Gapfilling;

1873. ATP synthase (r_0226), EC 3.6.3.14
   ADP [mitochondrion] + 3 H+ [cytoplasm] + phosphate [mitochondrion] → ATP [mitochondrion] + 2 H+ [mitochondrion] + H2O [mitochondrion]
   MetaNetX MNXR96136
   Note: NOTES: added after Gapfilling;

1874. deoxyhypusine synthase, cytosolic/mitochondrial (r_0331), EC 2.5.1.46
   H2O [cytoplasm] + spermidine [cytoplasm] + ubiquinone-6 [mitochondrion] → 4-aminobutanal [cytoplasm] + trimethylenediamine [cytoplasm] + ubiquinol-6 [mitochondrion]
   Genes: DYS1 [DHYS_KLULA]
   MetaNetX MNXR136013

1875. 4-aminobutanal transport (r_1607)
   4-aminobutanal [cytoplasm] ⇌ 4-aminobutanal [mitochondrion]
   MetaNetX MNXR94992

1876. 4-aminobutanal:NAD+ 1-oxidoreductase; 4-aminobutyraldehyde:NAD+ oxidoreductase (r_4293), EC 1.2.1.3
   4-aminobutanal + H2O + NAD → gamma-aminobutyrate + 2 H+ + NADH  (cytoplasm)
   Genes: HFD1 [Q6CVF0_KLULA]
   KEGG R02549; MetaNetX MNXR95191
   Note: NOTES: added after new annotation (PR #142)

1877. primary-amine oxidase (r_4675), EC 1.4.3.21, 1.4.3.22
   H2O + oxygen + trimethylenediamine → 3-aminopropanal + ammonium + hydrogen peroxide  (cytoplasm)
   Genes: KLLA0_E18371g [Q6CMR0_KLULA] or Kluyveromyces_lactis@Seq_1820
   KEGG R03139; MetaNetX MNXR107977

1878. spermidine excretion (r_1259)
   spermidine [cytoplasm] → spermidine [extracellular]
   Genes: TPO5 [Q6CXP2_KLULA]
   MetaNetX MNXR104495 Closed in the default model.

1879. spermidine transport (r_1260)
   H+ [cytoplasm] + spermidine [extracellular] ⇌ H+ [extracellular] + spermidine [cytoplasm]
   Genes: AGP2 [Q6CT30_KLULA] or DUR3 [Q6CSV9_KLULA] or GAP1 [YKR039W] or TPO1 [Q6CJJ7_KLULA] or SAM3 [YPL274W]
   MetaNetX MNXR104497

1880. spermidine transport (r_1261)
   H+ [vacuole] + spermidine [cytoplasm] ⇌ H+ [cytoplasm] + spermidine [vacuole]
   Genes: TPO1 [Q6CJJ7_KLULA]
   MetaNetX MNXR104497

1881. pyridoxamine kinase (r_2026)
   ATP + pyridoxamine → ADP + H+ + pyridoxamine 5'-phosphate  (cytoplasm)
   MetaNetX MNXR103357

1882. pyridoxamine phosphatase (r_2027)
   H2O + pyridoxamine 5'-phosphate → phosphate + pyridoxamine  (cytoplasm)
   MetaNetX MNXR100763

1883. palmitoyl-CoA hydrolase (r_4583), EC 3.1.2.-, 3.1.2.2
   H2O + trans-2,cis-9-octadecadienoyl-CoA → coenzyme A + H+ + (9Z,12Z)-octadecadienoate  (cytoplasm)
   MetaNetX MNXR99136
   Note: NOTES: metabolites observed in metabolomics data (PR #156)

1884. long-chain-fatty-acid---CoA ligase (r_4584), EC 6.2.1.3
   ATP + coenzyme A + (9Z,12Z)-octadecadienoate → AMP + diphosphate + trans-2,cis-9-octadecadienoyl-CoA  (cytoplasm)
   MetaNetX MNXR99175
   Note: NOTES: metabolites observed in metabolomics data (PR #156)